A KEGG organism pathway
Organism: Xylanimonas allomyrinae (Prokaryotes > Bacteria > Actinomycetota > Xylanimonas)
Genes are placed on KEGG's reference pathway by orthology. The organism may not use every step.
Only part of this genome's gene assignments is listed here.

## Reaction sequence 1 (genes listed for only part of it)
1. D-Glucose 1-phosphate => ADP-glucose. ATP + D-Glucose 1-phosphate <=> Diphosphate + ADP-glucose (R00948, EC 2.7.7.27). Catalysed by glucose-1-phosphate adenylyltransferase: glgC (ET495_03210).
2. ADP-glucose => Amylose. Reaction R02421.
3. Amylose <=> Starch (R02110, EC 2.4.1.18). Catalysed by 1,4-alpha-glucan branching enzyme: glgB (ET495_07935).
4. Starch => Maltodextrin. Starch + n H2O <=> (n+1) Maltodextrin (R11261, EC 3.2.1.68). Catalysed by isoamylase: glgX (ET495_05675).
5. Maltodextrin <=> 1-alpha-D-[(1->4)-alpha-D-Glucosyl](n-1)-alpha-D-glucopyranoside. Reaction R01824.
6. 1-alpha-D-[(1->4)-alpha-D-Glucosyl](n-1)-alpha-D-glucopyranoside => alpha,alpha-Trehalose. 1-alpha-D-[(1->4)-alpha-D-Glucosyl](n-1)-alpha-D-glucopyranoside + H2O <=> alpha,alpha-Trehalose + Maltodextrin (R11256, EC 3.2.1.141). Catalysed by maltooligosyltrehalose trehalohydrolase: ET495_05680.

## Further reactions
D-Glucose 1-phosphate => UDP-glucose. UTP + D-Glucose 1-phosphate <=> Diphosphate + UDP-glucose (R00289, EC 2.7.7.9). Catalysed by UTP--glucose-1-phosphate uridylyltransferase: ET495_04555, ET495_16670.
Starch => D-Glucose 1-phosphate. Starch + Orthophosphate <=> Amylose + D-Glucose 1-phosphate (R02111, EC 2.4.1.1). Catalysed by 4-alpha-glucanotransferase: malQ (ET495_01655).
D-Glucose 1-phosphate <=> D-Glucose 6-phosphate (R08639, EC 5.4.2.2). Catalysed by phosphoglucomutase: ET495_13710.
D-Glucose => D-Glucose 6-phosphate. ATP + D-Glucose <=> ADP + D-Glucose 6-phosphate (R00299, EC 2.7.1.2). Catalysed by glucokinase: ET495_00880, ET495_06270.
D-Glucose 6-phosphate <=> D-Fructose 6-phosphate (R00771, EC 5.3.1.9). Catalysed by glucose-6-phosphate isomerase: ET495_13875.
UDP-glucose + D-Glucose 6-phosphate => alpha,alpha'-Trehalose 6-phosphate. UDP-glucose + alpha-D-Glucose 6-phosphate <=> UDP + alpha,alpha'-Trehalose 6-phosphate (R02737, EC 2.4.1.15). Catalysed by trehalose 6-phosphate synthase/phosphatase: ET495_10715.
alpha,alpha'-Trehalose 6-phosphate => alpha,alpha-Trehalose. alpha,alpha'-Trehalose 6-phosphate + H2O <=> alpha,alpha-Trehalose + Orthophosphate (R02778, EC 3.1.3.12). Catalysed by trehalose 6-phosphate synthase/phosphatase: ET495_10715.
alpha,alpha-Trehalose => alpha,alpha'-Trehalose 6-phosphate. alpha,alpha-Trehalose + Protein N(pi)-phospho-L-histidine <=> alpha,alpha'-Trehalose 6-phosphate + Protein histidine (R02780, EC 2.7.1.201). Catalysed by sugar PTS system EIIA component: ET495_12060.
alpha-Maltose 1-phosphate => Amylose. alpha-Maltose 1-phosphate + Amylose(n) <=> Orthophosphate + Amylose(n+2) (R09994, EC 2.4.99.16). Catalysed by starch synthase (maltosyl-transferring): ET495_07915.
Cellobiose => D-Glucose. Cellobiose + H2O <=> 2 D-Glucose (R00306, EC 3.2.1.21). Catalysed by beta-glucosidase: ET495_09490; beta-glucosidase: ET495_08415, ET495_09365.
Cellobiose => D-Glucose 1-phosphate + D-Glucose. Cellobiose + Orthophosphate <=> D-Glucose 1-phosphate + D-Glucose (R00952, EC 2.4.1.20). Catalysed by cellobiose phosphorylase: ET495_09375.
6-Phospho-beta-D-glucosyl-(1,4)-D-glucose => D-Glucose 6-phosphate + D-Glucose. 6-Phospho-beta-D-glucosyl-(1,4)-D-glucose + H2O <=> D-Glucose + D-Glucose 6-phosphate (R00839, EC 3.2.1.86). Catalysed by 6-phospho-beta-glucosidase: ET495_12180.
Cellodextrin => Cellobiose + D-Glucose. Cellodextrin + (n-2) H2O <=> (n-2) D-Glucose + Cellobiose (R02887, EC 3.2.1.21). Catalysed by beta-glucosidase: ET495_09490; beta-glucosidase: ET495_08415, ET495_09365.
Starch <=> Dextrin + Maltose (R02112, EC 3.2.1.1, 3.2.1.133). Catalysed by cyclomaltodextrinase / maltogenic alpha-amylase / neopullulanase: ET495_07230; maltose alpha-D-glucosyltransferase / alpha-amylase: treS (ET495_07920).
Maltose => D-Glucose. Maltose + H2O <=> 2 D-Glucose (R00028, EC 3.2.1.20). Catalysed by alpha-glucosidase: ET495_06870, ET495_06895.
Maltose <=> alpha,alpha-Trehalose (R01557, EC 5.4.99.16). Catalysed by maltose alpha-D-glucosyltransferase / alpha-amylase: treS.
Maltose => Maltose 6'-phosphate. Protein N(pi)-phospho-L-histidine + Maltose <=> Protein histidine + Maltose 6'-phosphate (R04111, EC 2.7.1.208). Catalysed by sugar PTS system EIIA component: ET495_12060.
Maltose => D-Glucose + Amylose. Amylose + n D-Glucose <=> n Maltose (R05196, EC 2.4.1.25). Catalysed by 4-alpha-glucanotransferase: malQ.
Maltose => alpha-Maltose 1-phosphate. ATP + Maltose <=> ADP + alpha-Maltose 1-phosphate (R09945, EC 2.7.1.175). Catalysed by maltokinase: ET495_07925.
Cyclomaltodextrin => Maltodextrin. Cyclomaltodextrin + H2O <=> Maltodextrin (R03122, EC 3.2.1.54). Catalysed by cyclomaltodextrinase / maltogenic alpha-amylase / neopullulanase: ET495_07230.
Maltodextrin => Maltose. Maltodextrin + H2O <=> Maltose (R11262, EC 3.2.1.1, 3.2.1.133). Catalysed by cyclomaltodextrinase / maltogenic alpha-amylase / neopullulanase: ET495_07230; maltose alpha-D-glucosyltransferase / alpha-amylase: treS.
Sucrose => D-Glucose + D-Fructose. Sucrose + H2O <=> D-Fructose + D-Glucose (R00801, EC 3.2.1.20). Catalysed by alpha-glucosidase: ET495_06870, ET495_06895.
D-Fructose => D-Fructose 6-phosphate. ATP + D-Fructose <=> ADP + D-Fructose 6-phosphate (R00760, EC 2.7.1.4). Catalysed by fructokinase: ET495_05385.
beta-D-Glucoside => D-Glucose. beta-D-Glucoside + H2O <=> D-Glucose + ROH (R03527, EC 3.2.1.21). Catalysed by beta-glucosidase: ET495_09490; beta-glucosidase: ET495_08415, ET495_09365.

This pathway is Starch and sucrose metabolism - Xylanimonas allomyrinae.
KEGG pathway xyl00500
Class: Metabolism > Carbohydrate metabolism
